Methionine Metabolism in Albimonas pacifica CGMCC 1 11030
Subsystem of EMBL GEMs Albimonas pacifica CGMCC 1 11030, a genome-scale metabolic model of Albimonas pacifica CGMCC 1 11030. It holds 16 reactions and 15 genes.
The model file names no subsystems; reactions are grouped by the subsystem or pathway that their identifiers have in BiGG, VMH, KEGG or MetaCyc, so a group may be only a fragment of its pathway.

reaction | equation | compartment | EC | gene rule | PMID
Adenosylhomocysteinase | S-Adenosyl-L-homocysteine + H2O <=> Adenosine + L-Homocysteine | cytosol | 3.3.1.1 | WP_092863929.1 | -
Methionine synthase | 5-Methyltetrahydrofolate + L-Homocysteine => H+ + L-Methionine + 5,6,7,8-Tetrahydrofolate | cytosol | 2.1.1.13 | WP_092859749.1 or WP_092860693.1 or WP_092862453.1 | -
Methionine adenosyltransferase | ATP + H2O + L-Methionine => S-Adenosyl-L-methionine + Phosphate + Diphosphate | cytosol | 2.5.1.6 | WP_092863953.1 | -
Methionine oxidation (spontaneous) | Hydrogen peroxide + L-Methionine => H2O + L-Methionine Sulfoxide | cytosol | - | none (spontaneous) | -
L-methionine-S-oxide reductase | L-Methionine Sulfoxide + Reduced thioredoxin => H2O + L-Methionine + Oxidized thioredoxin | cytosol | 1.8.4.14 | (WP_092856713.1 and WP_092858961.1) or (WP_092858361.1 and WP_092858961.1) or (WP_092858961.1 and WP_092859716.1) | -
Methionine oxidation 2 (spontaneous) | Hydrogen peroxide + L-Methionine => H2O + L-methionine-R-sulfoxide | cytosol | - | none (spontaneous) | -
L-methionine-R-sulfoxide reductase | L-methionine-R-sulfoxide + Reduced thioredoxin => H2O + L-Methionine + Oxidized thioredoxin | cytosol | 1.8.4.14 | (WP_092856713.1 and WP_092858083.1) or (WP_092858083.1 and WP_092858361.1) or (WP_092858083.1 and WP_092859716.1) | -
METS | 5-Methyltetrahydrofolate + L-Homocysteine => L-Methionine + 5,6,7,8-Tetrahydrofolate | cytosol | 2.1.1.13 | WP_092859749.1 | -
Homoserine O trans acetylase | Acetyl-CoA + L-Homoserine <=> CoA + O Acetyl L homoserine | cytosol | 2.3.1.31 | WP_092859175.1 or WP_092860121.1 or WP_092864962.1 | -
O acetylhomoserine  thiol  lyase | Hydrogen sulfide + O Acetyl L homoserine => Acetate + H+ + L-Homocysteine | cytosol | 2.5.1.49 | WP_092864962.1 | -
Homoserine O-succinyltransferase | L-Homoserine + Succinyl-CoA => CoA + O-Succinyl-L-homoserine | cytosol | 2.3.1.46 | WP_092860121.1 | -
O-succinylhomoserine lyase (L-cysteine) | L-Cysteine + O-Succinyl-L-homoserine => L-Cystathionine + H+ + Succinate | cytosol | 2.5.1.48 | WP_092860236.1 or WP_092864962.1 | -
Cystathionine g lyase | L-Cystathionine + H2O => 2-Oxobutanoate + L-Cysteine + Ammonium | cytosol | 4.4.1.1 | WP_092860236.1 | -
Cystathionine b-lyase | L-Cystathionine + H2O => L-Homocysteine + Ammonium + Pyruvate | cytosol | 4.4.1.8 | WP_092858827.1 or WP_092860236.1 or WP_092864962.1 | -
O-succinylhomoserine lyase (H2S) | Hydrogen sulfide + O-Succinyl-L-homoserine => H+ + L-Homocysteine + Succinate | cytosol | 2.5.1.48 | WP_092860236.1 or WP_092864962.1 | -
O succinylhomoserine lyase  elimination   reversible | H2O + O-Succinyl-L-homoserine => 2-Oxobutanoate + H+ + Ammonium + Succinate | cytosol | 4.2.99.9 | WP_092860236.1 | -

Genes: WP_092863929.1, WP_092864962.1, WP_092860236.1, WP_092858827.1, WP_092859175.1, WP_092860121.1, WP_092863953.1, WP_092859749.1, WP_092860693.1, WP_092862453.1, WP_092856713.1, WP_092858961.1, WP_092858361.1, WP_092859716.1, WP_092858083.1